A KEGG organism pathway
Organism: Enterobacter lignolyticus SCF1 (Prokaryotes > Bacteria > Enterobacteria > Pluralibacter)
Projected from a reference pathway through KEGG orthologs, so not all of it need apply to this organism.

Reaction sequence 1:
1) D-Glucose 1-phosphate => dTDP-glucose. dTTP + D-Glucose 1-phosphate <=> Diphosphate + dTDP-glucose (R02328, EC 2.7.7.24). Catalysed by glucose-1-phosphate thymidylyltransferase: Entcl_1650.
2) dTDP-glucose => dTDP-4-oxo-6-deoxy-D-glucose. dTDP-glucose <=> dTDP-4-oxo-6-deoxy-D-glucose + H2O (R06513, EC 4.2.1.46). Catalysed by dTDP-glucose 4,6-dehydratase: Entcl_1649.
3) dTDP-4-oxo-6-deoxy-D-glucose <=> dTDP-4-dehydro-beta-L-rhamnose (R06514, EC 5.1.3.13). Catalysed by dTDP-4-dehydrorhamnose 3,5-epimerase: Entcl_1652.
4) dTDP-4-dehydro-beta-L-rhamnose => dTDP-L-rhamnose. dTDP-L-rhamnose + NADP+ <=> dTDP-4-dehydro-beta-L-rhamnose + NADPH + H+ (R02777, EC 1.1.1.133). Catalysed by dTDP-4-dehydrorhamnose reductase: Entcl_1651.

Name of this pathway: Polyketide sugar unit biosynthesis - Enterobacter lignolyticus SCF1
KEGG pathway esc00523
Class: Metabolism > Metabolism of terpenoids and polyketides

Modules complete in this genome:
* dTDP-L-Rha biosynthesis, Glc-1P => dTDP-L-Rha (M00793)
